Organism: Chenopodium quinoa
Source: MapMan bin assignment (PLAZA 5.0)

1-aminocyclopropane-1-carboxylate (ACC) synthase (8):
AUR62004409, AUR62010746, LOC110681722, LOC110685603, LOC110716696, LOC110716943, LOC110722600, LOC110731584

1-aminocyclopropane-1-carboxylate (ACC) oxidase (8):
AUR62012765 AUR62015125 AUR62033994 LOC110685944 LOC110701957 LOC110716847 LOC110725726 LOC110731284

Regulatory substrate adaptor of CUL3-BTB E3 ubiquitin ligase (4):
- LOC110733901 (ethylene-overproduction protein 1-like)
- LOC110734450 (ETO1-like protein 1)
- AUR62032287
- AUR62030506

MapMan bin: Phytohormone action > ethylene > biosynthesis
Identifier: 11.5.1
Parent bin: Phytohormone action > ethylene
Child terms with annotated genes: Phytohormone action > ethylene > biosynthesis > 1-aminocyclopropane-1-carboxylate (ACC) synthase (8); Phytohormone action > ethylene > biosynthesis > 1-aminocyclopropane-1-carboxylate (ACC) oxidase (8); Phytohormone action > ethylene > biosynthesis > regulatory substrate adaptor of CUL3-BTB E3 ubiquitin ligase (ETO) (4)
